# Bacterial invasion of epithelial cells - Cicer arietinum (chickpea)
KEGG pathway cam05100
Organism: Cicer arietinum (chickpea) (Eukaryotes > Plants > Eudicots > Pea family)
Derived from the reference map by orthology, which does not show that the pathway is active here.
Class: Human Diseases > Infectious disease: bacterial

Genes:
- 101498092: rac-like GTP-binding protein RAC13 [K04392]
- ELR26 (101500273): rac-like GTP-binding protein [K04392]
- 101502829: rac-like GTP-binding protein ARAC7 [K04392]
- 101504276: rac-like GTP-binding protein ARAC8 [K04392]
- 101507428: rac-like GTP-binding protein RAC1-like [K04392]
- 101508512: rac-like GTP-binding protein RHO1 [K04392]
- 101509014: rac-like GTP-binding protein RAC2 [K04392]
- 101509334: rac-like GTP-binding protein RAC2 [K04392]
- 101496096: actin-related protein 2 [K17260]
- 101506012: actin-related protein 3 [K18584]
- 101509733: actin-related protein 2/3 complex subunit 1B-like [K05757]
- 101488522: actin-related protein 2/3 complex subunit 2B isoform X1 [K05758]
- 101492474: actin-related protein 2/3 complex subunit 2A isoform X1 [K05758]
- 101489230: actin-related protein 2/3 complex subunit 3 [K05756]
- 101514809: actin-related protein 2/3 complex subunit 4 [K05755]
- 101494673: actin-related protein 2/3 complex subunit 5A isoform X2 [K05754]
- 101489614: dynamin-2B-like [K01528; EC 3.6.5.5]
- 101498746: dynamin-2A [K01528; EC 3.6.5.5]
- 101502662: clathrin heavy chain 1 [K04646]
- 101505351: clathrin heavy chain 1 [K04646]
- 101514746: clathrin heavy chain 1 [K04646]
- 101494848: DNA polymerase zeta processivity subunit isoform X1 [K13728]
